Pentose phosphate pathway in Nitrococcus mobilis Nb-231

Class: Carbohydrate degradation. Proteins placed by automatic annotation (unreviewed entries).

Sub-pathway: D-ribose 5-phosphate from D-ribulose 5-phosphate (non-oxidative stage)
Step 1 of 1: ribose-5-phosphate isomerase (EC 5.3.1.6). Genes: rpiA (NB231_04545, A4BPZ3)
  aldehydo-D-ribose 5-phosphate = D-ribulose 5-phosphate [RHEA:14657]

Sub-pathway: D-glyceraldehyde 3-phosphate and beta-D-fructose 6-phosphate from D-ribose 5-phosphate and D-xylulose 5-phosphate (non-oxidative stage)
Step 2 of 3: transaldolase (EC 2.2.1.2). Genes: tal (NB231_09548, A4BN87)
  D-sedoheptulose 7-phosphate + D-glyceraldehyde 3-phosphate = D-erythrose 4-phosphate + beta-D-fructose 6-phosphate [RHEA:17053]

Sub-pathway: D-ribulose 5-phosphate from D-glucose 6-phosphate (oxidative stage)
Step 1 of 3: glucose-6-phosphate dehydrogenase (NADP(+)) (EC 1.1.1.49); glucose-6-phosphate dehydrogenase [NAD(P)(+)] (EC 1.1.1.363). Genes: zwf (NB231_09538, A4BN85)
  D-glucose 6-phosphate + NADP(+) = 6-phospho-D-glucono-1,5-lactone + NADPH + H(+) [RHEA:15841]
Step 2 of 3: 6-phosphogluconolactonase (EC 3.1.1.31). Genes: pgl (NB231_12536, A4BU42)
  6-phospho-D-glucono-1,5-lactone + H2O = 6-phospho-D-gluconate + H(+) [RHEA:12556]

Not placed at a step:
Other members. Genes: NB231_12546 (A4BU44)
